Transport, Outer Membrane in Acetobacter indonesiensis 5H 1
Subsystem of EMBL GEMs Acetobacter indonesiensis 5H 1, a genome-scale metabolic model of Acetobacter indonesiensis 5H 1. It holds 13 reactions and 6 genes.
The model file names no subsystems; reactions are grouped by the subsystem or pathway that their identifiers have in BiGG, VMH, KEGG or MetaCyc, so a group may be only a fragment of its pathway.

1. 4-Hydroxybenzoate transport (extracellular) (4HBZtex)
   4-Hydroxybenzoate [extracellular space] <=> 4-Hydroxybenzoate [periplasm]
   Genes: AIN02nite_RS01915 [WP_048845320_1] or pal [WP_048847448_1]

2. Arsenate transporter (extracellular to periplasm) (ASO4tex)
   Arsenate [extracellular space] <=> Arsenate [periplasm]
   Genes: AIN02nite_RS01915 [WP_048845320_1] or pal [WP_048847448_1]

3. Benzoate transport via diffusion (extracellular to periplasm) (BZtex)
   Benzoate [extracellular space] <=> Benzoate [periplasm]
   Genes: AIN02nite_RS01915 [WP_048845320_1] or pal [WP_048847448_1]

4. Cromate transport via diffusion (extracellular to periplasm) (CRO4tex)
   Chromate [extracellular space] <=> Chromate [periplasm]
   Genes: AIN02nite_RS01915 [WP_048845320_1] or pal [WP_048847448_1]

5. Fe-enterobactin transport via ton system (extracellular) (FEENTERtonex)
   Fe-enterobactin [extracellular space] + H+ [periplasm] => H+ [cytosol] + Fe-enterobactin [periplasm]

6. Guanine transport via diffusion (extracellular to periplasm) (GUAtex)
   Guanine [extracellular space] <=> Guanine [periplasm]
   Genes: AIN02nite_RS01915 [WP_048845320_1] or pal [WP_048847448_1]

7. 4-hydroxyphenylacetate transport via diffusion (extracellular to periplasm) (HPAtex)
   4-Hydroxyphenylacetate [extracellular space] <=> 4-Hydroxyphenylacetate [periplasm]
   Genes: AIN02nite_RS12330 [WP_048845659_1]

8. KDO(2)-lipid IV A transport via vector (periplasm to extracellular) (K2L4Atex)
   KDO(2)-lipid IV(A) [periplasm] => KDO(2)-lipid IV(A) [extracellular space]

9. Toluene  outer membrane porin transport (TOLtex)
   Toluene [extracellular space] <=> Toluene [periplasm]
   Genes: AIN02nite_RS01915 [WP_048845320_1] or pal [WP_048847448_1]

10. Novobiocin transport via diffusion (extracellular to periplasm) (NOVBCNtex)
   Novobiocin [extracellular space] <=> Novobiocin [periplasm]
   Genes: none (spontaneous)

11. Novobiocin transport via TolC system (NOVBCNtpp)
   H+ [periplasm] + Novobiocin [periplasm] => H+ [cytosol] + Novobiocin [extracellular space]
   Genes: AIN02nite_RS03870 [WP_048846896_1] and AIN02nite_RS12385 [WP_048847803_1] and AIN02nite_RS12390 [WP_048847837_1]

12. Rifampin transport via diffusion (extracellular to periplasm) (RFAMPtex)
   Rifampin [extracellular space] <=> Rifampin [periplasm]
   Genes: none (spontaneous)

13. Rifampin transport via TolC system (RFAMPtpp)
   H+ [periplasm] + Rifampin [periplasm] => H+ [cytosol] + Rifampin [extracellular space]
   Genes: AIN02nite_RS03870 [WP_048846896_1] and AIN02nite_RS12385 [WP_048847803_1] and AIN02nite_RS12390 [WP_048847837_1]

Genes: AIN02nite_RS01915, pal, AIN02nite_RS12330, AIN02nite_RS03870, AIN02nite_RS12385, AIN02nite_RS12390